# Bacterial secretion system - Mammaliicoccus vitulinus
KEGG pathway mvt03070
Organism: Mammaliicoccus vitulinus (Prokaryotes > Bacteria > Bacilli > Mammaliicoccus)
The steps and any description are KEGG's general ones. This genome's genes are matched to them by orthology.
Class: Environmental Information Processing > Membrane transport

[Genes]
  secDF (I6J10_05680): protein translocase subunit SecDF [K12257]
  secE (I6J10_11905): preprotein translocase subunit SecE [K03073]
  secG (I6J10_01290): preprotein translocase subunit SecG [K03075]
  secY (I6J10_08360): preprotein translocase subunit SecY [K03076]
  yajC (I6J10_05685): preprotein translocase subunit YajC [K03210]
  yidC (I6J10_07805): membrane protein insertase YidC [K03217]
  yidC (I6J10_10085): membrane protein insertase YidC [K03217]
  secA (I6J10_01150): preprotein translocase subunit SecA [K03070; EC 7.4.2.8]
  ftsY (I6J10_03340): signal recognition particle-docking protein FtsY [K03110]
  ffh (I6J10_03350): signal recognition particle protein [K03106; EC 3.6.5.4]
  I6J10_07590: twin-arginine translocase TatA/TatE family subunit [K03116]
  tatC (I6J10_07585): twin-arginine translocase subunit TatC [K03118]
